Amino acid metabolism > biosynthesis
Oryza alta, MapMan bin assignment (PLAZA 5.0)

Identifier: 4.1
Parent bin: Amino acid metabolism
Child terms with annotated genes: Amino acid metabolism > biosynthesis > glutamate family (69); Amino acid metabolism > biosynthesis > aspartate family (115); Amino acid metabolism > biosynthesis > pyruvate family (42); Amino acid metabolism > biosynthesis > serine family (35); Amino acid metabolism > biosynthesis > shikimate family (86)

Amino acid metabolism > biosynthesis > glutamate family (69):
- GWHGAZTO000359
- GWHGAZTO001388
- GWHGAZTO001602
- GWHGAZTO001810
- GWHGAZTO003459
- GWHGAZTO004821
- GWHGAZTO005965
- GWHGAZTO006915
- GWHGAZTO009186
- GWHGAZTO011549
- GWHGAZTO014151
- GWHGAZTO019887
- GWHGAZTO020192
- GWHGAZTO020329
- GWHGAZTO020355
- GWHGAZTO020368
- GWHGAZTO020420
- GWHGAZTO021995
- GWHGAZTO022979
- GWHGAZTO022980
- GWHGAZTO023171
- GWHGAZTO023373
- GWHGAZTO023638
- GWHGAZTO024763
- GWHGAZTO025499
- GWHGAZTO025707
- GWHGAZTO026407
- GWHGAZTO029795
- GWHGAZTO029801
- GWHGAZTO030788
- GWHGAZTO031462
- GWHGAZTO032564
- GWHGAZTO034729
- GWHGAZTO035170
- GWHGAZTO040119
- GWHGAZTO040245
- GWHGAZTO040460
- GWHGAZTO044781
- GWHGAZTO048879
- GWHGAZTO054054
- GWHGAZTO054297
- GWHGAZTO054449
- GWHGAZTO057162
- GWHGAZTO058268
- GWHGAZTO059252
- GWHGAZTO063791
- GWHGAZTO066056
- GWHGAZTO071537
- GWHGAZTO071842
- GWHGAZTO071963
- GWHGAZTO071993
- GWHGAZTO072002
- GWHGAZTO072059
- GWHGAZTO072060
- GWHGAZTO072061
- GWHGAZTO073816
- GWHGAZTO074881
- GWHGAZTO075469
- GWHGAZTO075658
- GWHGAZTO076319
- GWHGAZTO079480
- GWHGAZTO079491
- GWHGAZTO080443
- GWHGAZTO081128
- GWHGAZTO081610
- GWHGAZTO083630
- GWHGAZTO084095
- GWHGAZTO092300
- GWHGAZTO095503

Amino acid metabolism > biosynthesis > aspartate family (115):
GWHGAZTO077473, GWHGAZTO019451, GWHGAZTO026798, GWHGAZTO001485, GWHGAZTO008610, GWHGAZTO027614, GWHGAZTO005984, GWHGAZTO049209, GWHGAZTO006747, GWHGAZTO001337, GWHGAZTO086760, GWHGAZTO024267, GWHGAZTO028991, GWHGAZTO095835, GWHGAZTO060754, GWHGAZTO032345, GWHGAZTO076695, GWHGAZTO010955, GWHGAZTO008586, GWHGAZTO015510, GWHGAZTO067318, GWHGAZTO061972, GWHGAZTO041622, GWHGAZTO023585, GWHGAZTO061711,
GWHGAZTO023057, GWHGAZTO085198, GWHGAZTO085526, GWHGAZTO096343, GWHGAZTO045812, GWHGAZTO081412, GWHGAZTO008588, GWHGAZTO046016, GWHGAZTO080539, GWHGAZTO050641, GWHGAZTO000619, GWHGAZTO059076, GWHGAZTO018204, GWHGAZTO091670, GWHGAZTO001927, GWHGAZTO032026, GWHGAZTO084973, GWHGAZTO023501, GWHGAZTO022934, GWHGAZTO049771, GWHGAZTO015798, GWHGAZTO078930, GWHGAZTO036627, GWHGAZTO029245, GWHGAZTO008412,
GWHGAZTO028560, GWHGAZTO071023, GWHGAZTO037428, GWHGAZTO015969, GWHGAZTO004140, GWHGAZTO078138, GWHGAZTO097111, GWHGAZTO025317, GWHGAZTO056474, GWHGAZTO067773, GWHGAZTO075380, GWHGAZTO090783, GWHGAZTO022388, GWHGAZTO086278, GWHGAZTO071024, GWHGAZTO080696, GWHGAZTO075745, GWHGAZTO086025, GWHGAZTO060914, GWHGAZTO078929, GWHGAZTO011174, GWHGAZTO070213, GWHGAZTO052905, GWHGAZTO029238, GWHGAZTO022831,
GWHGAZTO022245, GWHGAZTO015970, GWHGAZTO008410, GWHGAZTO080538, GWHGAZTO057643, GWHGAZTO043236, GWHGAZTO000753, GWHGAZTO001226, GWHGAZTO057642, GWHGAZTO063278, GWHGAZTO036309, GWHGAZTO031827, GWHGAZTO060913, GWHGAZTO037159, GWHGAZTO049208, GWHGAZTO031022, GWHGAZTO080697, GWHGAZTO011991, GWHGAZTO063152, GWHGAZTO064033, GWHGAZTO036029, GWHGAZTO094646, GWHGAZTO067643, GWHGAZTO056883, GWHGAZTO060752,
GWHGAZTO018185, GWHGAZTO030860, GWHGAZTO000027, GWHGAZTO062318, GWHGAZTO074425, GWHGAZTO018624, GWHGAZTO021679, GWHGAZTO037930, GWHGAZTO004523, GWHGAZTO009671, GWHGAZTO009396, GWHGAZTO060924, GWHGAZTO048059, GWHGAZTO002018, GWHGAZTO086613

Amino acid metabolism > biosynthesis > pyruvate family (42):
- GWHGAZTO001337
- GWHGAZTO008298
- GWHGAZTO075744
- GWHGAZTO022934
- GWHGAZTO070213
- GWHGAZTO025803
- GWHGAZTO021679
- GWHGAZTO010392
- GWHGAZTO065565
- GWHGAZTO092567
- GWHGAZTO056474
- GWHGAZTO013635
- GWHGAZTO068098
- GWHGAZTO019451
- GWHGAZTO018624
- GWHGAZTO029238
- GWHGAZTO078930
- GWHGAZTO049771
- GWHGAZTO000027
- GWHGAZTO071023
- GWHGAZTO078929
- GWHGAZTO062596
- GWHGAZTO019858
- GWHGAZTO036309
- GWHGAZTO016368
- GWHGAZTO063278
- GWHGAZTO061972
- GWHGAZTO097938
- GWHGAZTO080538
- GWHGAZTO060668
- GWHGAZTO045049
- GWHGAZTO096343
- GWHGAZTO004140
- GWHGAZTO011174
- GWHGAZTO071024
- GWHGAZTO080539
- GWHGAZTO071515
- GWHGAZTO000818
- GWHGAZTO085198
- GWHGAZTO009671
- GWHGAZTO029245
- GWHGAZTO030860

Amino acid metabolism > biosynthesis > serine family (35):
- GWHGAZTO000357
- GWHGAZTO000584
- GWHGAZTO000968
- GWHGAZTO004777
- GWHGAZTO006224
- GWHGAZTO007222
- GWHGAZTO011843
- GWHGAZTO012795
- GWHGAZTO014511
- GWHGAZTO015180
- GWHGAZTO015977
- GWHGAZTO017056
- GWHGAZTO021993
- GWHGAZTO022205
- GWHGAZTO022602
- GWHGAZTO026162
- GWHGAZTO034971
- GWHGAZTO035883
- GWHGAZTO039901
- GWHGAZTO039902
- GWHGAZTO045813
- GWHGAZTO048763
- GWHGAZTO057132
- GWHGAZTO058551
- GWHGAZTO063884
- GWHGAZTO064821
- GWHGAZTO067023
- GWHGAZTO067784
- GWHGAZTO068783
- GWHGAZTO076565
- GWHGAZTO083879
- GWHGAZTO084817
- GWHGAZTO088672
- GWHGAZTO088673
- GWHGAZTO095347

Amino acid metabolism > biosynthesis > shikimate family (86):
GWHGAZTO044138, GWHGAZTO092609, GWHGAZTO093198, GWHGAZTO023154, GWHGAZTO068576, GWHGAZTO009457, GWHGAZTO079083, GWHGAZTO076293, GWHGAZTO050352, GWHGAZTO023456, GWHGAZTO045671, GWHGAZTO057557, GWHGAZTO091645, GWHGAZTO017581, GWHGAZTO052780, GWHGAZTO052787, GWHGAZTO085692, GWHGAZTO045096, GWHGAZTO081362, GWHGAZTO001661, GWHGAZTO095309, GWHGAZTO087892, GWHGAZTO005218, GWHGAZTO073419, GWHGAZTO089198,
GWHGAZTO029400, GWHGAZTO001878, GWHGAZTO027415, GWHGAZTO039178, GWHGAZTO062117, GWHGAZTO027124, GWHGAZTO074499, GWHGAZTO067448, GWHGAZTO015592, GWHGAZTO029970, GWHGAZTO058512, GWHGAZTO041613, GWHGAZTO027122, GWHGAZTO030013, GWHGAZTO009855, GWHGAZTO055124, GWHGAZTO023235, GWHGAZTO077005, GWHGAZTO079696, GWHGAZTO048717, GWHGAZTO077007, GWHGAZTO089200, GWHGAZTO061770, GWHGAZTO001586, GWHGAZTO096852,
GWHGAZTO077294, GWHGAZTO015311, GWHGAZTO020797, GWHGAZTO006190, GWHGAZTO026377, GWHGAZTO016837, GWHGAZTO094499, GWHGAZTO042320, GWHGAZTO031725, GWHGAZTO073421, GWHGAZTO002702, GWHGAZTO036789, GWHGAZTO002699, GWHGAZTO072420, GWHGAZTO089967, GWHGAZTO067196, GWHGAZTO077006, GWHGAZTO069273, GWHGAZTO027130, GWHGAZTO039179, GWHGAZTO046625, GWHGAZTO079695, GWHGAZTO027131, GWHGAZTO086461, GWHGAZTO079649,
GWHGAZTO024383, GWHGAZTO000260, GWHGAZTO049042, GWHGAZTO098901, GWHGAZTO052918, GWHGAZTO095687, GWHGAZTO021898, GWHGAZTO052498, GWHGAZTO027125, GWHGAZTO037627, GWHGAZTO047864
